One subsystem of 1206729.4 (emmamglass/ProbioticsAndWomensHealth), a genome-scale metabolic model of Nocardia exalbida NBRC 100660: 9 reactions and 21 genes.
The model file names no subsystems; reactions are grouped by the subsystem or pathway that their identifiers have in BiGG, VMH, KEGG or MetaCyc, so a group may be only a fragment of its pathway.
Identifiers like nbr:O3I_041270 are KEGG genes, often of other species, which seem to stand in for this genome's matching genes.

1. 1D-myo-inositol-3-phosphate lyase (isomerizing), EC 5.5.1.4
   6-O-phosphonato-alpha-D-glucopyranose → Inositol 3-phosphate  (cytosol)
   Genes: nbr:O3I_041270

2. Myo-Inositol-1(Or 4)-Monophosphatase, EC 3.1.3.25
   H2O + Inositol 3-phosphate → Phosphate + L-Inositol  (cytosol)
   Genes: nbr:O3I_029475 or noz:DMB37_32830

3. myo-Inositol:NAD+ 2-oxidoreductase, EC 1.1.1.18
   NAD + L-Inositol ⇌ 2-Inosose + NADH + H+  (cytosol)
   Genes: noz:DMB37_10725

4. Hexokinase, EC 2.7.1.1, 2.7.1.2
   D-Glucose + ATP ⇌ D-glucose-6-phosphate + ADP + H+  (cytosol)
   Genes: chm:B842_08840 or geh:HYN69_00555 or noz:DMB37_32005 or ncy:NOCYR_1343 or nbr:O3I_039370 or noz:DMB37_17740 or ttr:Tter_0018 or arw:MB46_10190

5. ATP:streptomycin 6-phosphotransferase, EC 2.7.1.72
   Streptomycin + ATP ⇌ Streptomycin 6-phosphate + ADP + H+  (cytosol)
   Genes: fre:Franean1_3590

6. Dttp:Alpha-D-Glucose-1-Phosphate Thymidylyltransferase, EC 2.7.7.24
   Glucose-1-phosphate + TTP ⇌ PPi + dTDPglucose  (cytosol)
   Genes: noz:DMB37_21875 or xyl:ET495_09035

7. Dtdp-Glucose 4,6-Dehydratase, EC 4.2.1.46
   dTDPglucose → dTDP-4-oxo-6-deoxy-D-glucose + H2O  (cytosol)
   Genes: noz:DMB37_21895 or aoi:AORI_3188 or hma:rrnAC2178

8. dTDP-4-dehydro-6-deoxy-D-glucose 3,5-epimerase, EC 5.1.3.13
   dTDP-4-oxo-6-deoxy-D-glucose ⇌ dTDP-4-oxo-L-rhamnose  (cytosol)
   Genes: nsl:BOX37_15310 or noz:DMB37_21870

9. Dtdp-4-Dehydrorhamnose Reductase, EC 1.1.1.133
   NADPH + H+ + dTDP-4-oxo-L-rhamnose ⇌ dTDP-rhamnose + NADP  (cytosol)
   Genes: noz:DMB37_13915

Genes: noz:DMB37_21895, aoi:AORI_3188, hma:rrnAC2178, nbr:O3I_041270, chm:B842_08840, geh:HYN69_00555, noz:DMB37_32005, ncy:NOCYR_1343, nbr:O3I_039370, noz:DMB37_17740, ttr:Tter_0018, arw:MB46_10190, fre:Franean1_3590, nsl:BOX37_15310, noz:DMB37_21870, nbr:O3I_029475, noz:DMB37_32830, noz:DMB37_10725, noz:DMB37_21875, xyl:ET495_09035, noz:DMB37_13915

Subsystem: Streptomycin biosynthesis